Peptidoglycan recycling in Pseudomonas multiresinivorans

Class: Cell wall biogenesis. Proteins placed by automatic annotation (unreviewed entries).

Member: anhydro-N-acetylmuramic acid kinase (EC 2.7.1.170). Genes: anmK (G4G71_29490, A0A7Z3BSD0)
  1,6-anhydro-N-acetyl-beta-muramate + ATP + H2O = N-acetyl-D-muramate 6-phosphate + ADP + H(+) [RHEA:24952]
Member: UDP-N-acetylmuramate L-alanyl-gamma-D-glutamyl-meso-2,6-diaminoheptanedioate ligase (EC 6.3.2.45). Genes: mpl (G4G71_28250, A0A7Z3BRY6)
  UDP-N-acetyl-alpha-D-muramate + L-alanyl-gamma-D-glutamyl-meso-2,6-diaminopimelate + ATP = UDP-N-acetyl-alpha-D-muramoyl-L-alanyl-gamma-D-glutamyl-meso-2,6-diaminopimelate + ADP + phosphate + H(+) [RHEA:29563]
Other members. Genes: nagZ (G4G71_20245, A0A7Z3BNI5)
